DTTP biosynthesis in Rothia aeria F0474

Class: Pyrimidine metabolism. Proteins placed by automatic annotation (unreviewed entries).

Member: thymidylate synthase (EC 2.1.1.45). Genes: thyA (HMPREF1324_1297, I0UUB8)
  dUMP + (6R)-5,10-methylene-5,6,7,8-tetrahydrofolate = 7,8-dihydrofolate + dTMP [RHEA:12104]
